Organism: Tarenaya hassleriana
Source: PlantRegMap
Method: promoter motif matches that lie in conserved elements or pass the FunTFBS conservation filter

Targets with a functional binding site (FunTFBS) (7):
TRNAW-CCA, LOC104801187, LOC104827676, LOC104800917, LOC104824626, LOC104800919, LOC104824973

Targets with a motif in a conserved element (67):
LOC104798677 LOC104799279 LOC104799489 LOC104799753 LOC104799984 LOC104801368 LOC104801409 LOC104801423 LOC104802077 LOC104802526 LOC104802527 LOC104802529 LOC104802743 LOC104804635 LOC104804636 LOC104804649 LOC104805602 LOC104805725 LOC104805829 LOC104805979 LOC104806805 LOC104807029 LOC104807463 LOC104807844 LOC104808175
LOC104808260 LOC104808556 LOC104810314 LOC104810388 LOC104810389 LOC104810767 LOC104811047 LOC104811875 LOC104811877 LOC104812269 LOC104812380 LOC104812508 LOC104812693 LOC104812931 LOC104813138 LOC104813560 LOC104813740 LOC104815075 LOC104815679 LOC104815701 LOC104816373 LOC104816996 LOC104817013 LOC104817297 LOC104817579
LOC104818460 LOC104819304 LOC104819679 LOC104820104 LOC104820910 LOC104821934 LOC104821940 LOC104822542 LOC104822620 LOC104824140 LOC104824886 LOC104825932 LOC104826365 LOC104826841 LOC104827235 LOC104827479 TRNAY-GUA

Regulon: LOC104809422 targets
Product: dehydration-responsive element-binding protein 1E-like
